Carbon fixation pathways in prokaryotes - Orbus sturtevantii
KEGG pathway osv00720
Organism: Orbus sturtevantii (Prokaryotes > Bacteria > other Gammaproteobacteria > Orbus)
Projected from a reference pathway through KEGG orthologs, so not all of it need apply to this organism.
Only part of this genome's gene assignments is listed here.
Class: Metabolism > Energy metabolism

[Reactions]
Acetyl-CoA => Malonyl-CoA. ATP + Acetyl-CoA + HCO3- <=> ADP + Orthophosphate + Malonyl-CoA (R00742, EC 6.4.1.2). Catalysed by acetyl-CoA carboxylase, biotin carboxylase subunit: accC (RHO12_09155); acetyl-CoA carboxylase carboxyl transferase subunit beta: accD (RHO12_07155); acetyl-CoA carboxylase biotin carboxyl carrier protein: accB (RHO12_09160).
Succinate <=> Fumarate. Quinone + Succinate <=> Hydroquinone + Fumarate (R02164, EC 1.3.5.1). Catalysed by succinate dehydrogenase subunit C: RHO12_04755; succinate dehydrogenase subunit D: frdD (RHO12_04750).
Acetyl-CoA => Pyruvate. 2 Reduced ferredoxin + Acetyl-CoA + CO2 + 2 H+ <=> 2 Oxidized ferredoxin + Pyruvate + CoA (R01196, EC 1.2.7.1). Catalysed by pyruvate-ferredoxin/flavodoxin oxidoreductase: nifJ (RHO12_00460).
Acetyl-CoA => Pyruvate. Pyruvate + CoA + Oxidized flavodoxin <=> Acetyl-CoA + CO2 + Reduced flavodoxin (R10866, EC 1.2.8.1). Catalysed by pyruvate-ferredoxin/flavodoxin oxidoreductase: nifJ.
Phosphoenolpyruvate => Oxaloacetate. Orthophosphate + Oxaloacetate <=> H2O + Phosphoenolpyruvate + CO2 (R00345, EC 4.1.1.31). Catalysed by phosphoenolpyruvate carboxylase: ppc (RHO12_08035).
Succinate => Succinyl-CoA. ATP + Succinate + CoA <=> ADP + Orthophosphate + Succinyl-CoA (R00405, EC 6.2.1.5). Catalysed by succinyl-CoA synthetase alpha subunit: sucD (RHO12_11955); succinyl-CoA synthetase beta subunit: sucC (RHO12_11950).
2-Oxoglutarate => Isocitrate. Isocitrate + NADP+ <=> 2-Oxoglutarate + CO2 + NADPH + H+ (R00267, EC 1.1.1.42). Catalysed by isocitrate dehydrogenase: icd (RHO12_00005).
CO2 => Formate. CO2 + Hydrogen <=> Formate (R12754, EC 1.17.98.5). Catalysed by formate dehydrogenase (hydrogenase) / hydrogen-dependent carbon dioxide reductase: fdhF (RHO12_07525).
10-Formyltetrahydrofolate => 5,10-Methenyltetrahydrofolate. 5,10-Methenyltetrahydrofolate + H2O <=> 10-Formyltetrahydrofolate + H+ (R01655, EC 3.5.4.9). Catalysed by methylenetetrahydrofolate dehydrogenase (NADP+) / methenyltetrahydrofolate cyclohydrolase: folD (RHO12_04180).
5,10-Methenyltetrahydrofolate => 5,10-Methylenetetrahydrofolate. 5,10-Methylenetetrahydrofolate + NADP+ <=> 5,10-Methenyltetrahydrofolate + NADPH (R01220, EC 1.5.1.5). Catalysed by methylenetetrahydrofolate dehydrogenase (NADP+) / methenyltetrahydrofolate cyclohydrolase: folD.
5,10-Methylenetetrahydrofolate => 5-Methyltetrahydrofolate. 5-Methyltetrahydrofolate + NAD+ <=> 5,10-Methylenetetrahydrofolate + NADH + H+ (R07168, EC 1.5.1.54). Catalysed by methylenetetrahydrofolate reductase (NADH): metF (RHO12_08415).
Acetyl-CoA <=> Acetyl phosphate. Acetyl-CoA + Orthophosphate <=> CoA + Acetyl phosphate (R00230, EC 2.3.1.8). Catalysed by phosphate acetyltransferase: pta (RHO12_01315).

[Modules complete in this genome]
Phosphate acetyltransferase-acetate kinase pathway, acetyl-CoA => acetate (M00579)
